L-methionine biosynthesis via de novo pathway in Weissella minor

Class: Amino-acid biosynthesis. Proteins placed by automatic annotation (unreviewed entries).

Sub-pathway: L-homoserine from L-aspartate
Step 1 of 3: aspartate kinase (EC 2.7.2.4). Genes: IV67_GL000427 (A0A0R2JNF8)
  L-aspartate + ATP = 4-phospho-L-aspartate + ADP [RHEA:23776]
Step 2 of 3: aspartate-semialdehyde dehydrogenase (EC 1.2.1.11). Genes: asd (IV67_GL000434, A0A0R2JPW8)
  L-aspartate 4-semialdehyde + phosphate + NADP(+) = 4-phospho-L-aspartate + NADPH + H(+) [RHEA:24284]
